FoF1-type ATP synthase in Teredinibacter turnerae T7901

Genome GCF_000023025.1 (Gammaproteobacteria); 9 of 12 orthologous groups present.

- AtpA, FoF1-type ATP synthase, alpha subunit (COG0056; EC 7.1.2.2): TERTU_RS20925 (WP_015818902.1, 513 aa)
  ATP + H2O + 4 H(+)(in) = ADP + phosphate + 5 H(+)(out)
- AtpD, FoF1-type ATP synthase, beta subunit (COG0055; EC 7.1.2.2): TERTU_RS20915 (WP_015820740.1, 470 aa)
  ATP + H2O + 4 H(+)(in) = ADP + phosphate + 5 H(+)(out)
- AtpG, FoF1-type ATP synthase, gamma subunit (COG0224; EC 7.1.2.2): TERTU_RS20920 (WP_015820268.1, 286 aa)
  ATP + H2O + 4 H(+)(in) = ADP + phosphate + 5 H(+)(out)
- AtpH, FoF1-type ATP synthase, delta subunit (COG0712; EC 7.1.2.2): TERTU_RS20930 (WP_015819367.1, 178 aa)
  ATP + H2O + 4 H(+)(in) = ADP + phosphate + 5 H(+)(out)
- AtpC, FoF1-type ATP synthase, epsilon subunit (COG0355; EC 7.1.2.2): TERTU_RS20910 (WP_015817728.1, 141 aa)
  ATP + H2O + 4 H(+)(in) = ADP + phosphate + 5 H(+)(out)
- AtpB, FoF1-type ATP synthase, membrane subunit a (COG0356; EC 7.1.2.2): TERTU_RS20945 (WP_015817394.1, 311 aa)
  ATP + H2O + 4 H(+)(in) = ADP + phosphate + 5 H(+)(out)
- AtpF, FoF1-type ATP synthase, membrane subunit b or b' (COG0711; EC 7.1.2.2): TERTU_RS20935 (WP_015818589.1, 156 aa)
  ATP + H2O + 4 H(+)(in) = ADP + phosphate + 5 H(+)(out)
- AtpE, FoF1-type ATP synthase, membrane subunit c/Archaeal/vacuolar-type H+-ATPase, subunit K (COG0636; EC 7.1.2.2): TERTU_RS20940 (WP_015817989.1, 82 aa)
  ATP + H2O + 4 H(+)(in) = ADP + phosphate + 5 H(+)(out)
- AtpI, FoF1-type ATP synthase accessory protein AtpI (COG3312; EC 7.1.2.2): TERTU_RS20950 (WP_015819709.1, 121 aa)
  ATP + H2O + 4 H(+)(in) = ADP + phosphate + 5 H(+)(out)
Not found in this genome: AtpZ (COG5336), Atp1 (COG5756), AtpR (COG5757)
